UMP biosynthesis via de novo pathway in Thiothrix nivea DSM 5205

Class: Pyrimidine metabolism. Proteins placed by automatic annotation (unreviewed entries).

Sub-pathway: (S)-dihydroorotate from bicarbonate
Step 1 of 3: carbamoyl-phosphate synthase (glutamine-hydrolyzing) (EC 6.3.5.5); glutaminase (EC 3.5.1.2). Genes: carA (Thini_0386, A0A656HCZ6)
  hydrogencarbonate + L-glutamine + 2 ATP + H2O = carbamoyl phosphate + L-glutamate + 2 ADP + phosphate + 2 H(+) [RHEA:18633]
  L-glutamine + H2O = L-glutamate + NH4(+) [RHEA:15889]
Step 1 of 3: carbamoyl-phosphate synthase (glutamine-hydrolyzing) (EC 6.3.5.5); carbamoyl-phosphate synthase (ammonia) (EC 6.3.4.16). Genes: carB (Thini_0387, A0A656HC49)
  hydrogencarbonate + L-glutamine + 2 ATP + H2O = carbamoyl phosphate + L-glutamate + 2 ADP + phosphate + 2 H(+) [RHEA:18633]
  hydrogencarbonate + NH4(+) + 2 ATP = carbamoyl phosphate + 2 ADP + phosphate + 2 H(+) [RHEA:18029]
Step 2 of 3: aspartate carbamoyltransferase (EC 2.1.3.2). Genes: pyrB (Thini_2492, A0A656HJ55)
  carbamoyl phosphate + L-aspartate = N-carbamoyl-L-aspartate + phosphate + H(+) [RHEA:20013]

Sub-pathway: orotate from (S)-dihydroorotate (quinone route)
Step 1 of 1: dihydroorotate dehydrogenase (quinone) (EC 1.3.5.2). Genes: pyrD (Thini_0669, A0A656HCX9)
  (S)-dihydroorotate + a quinone = orotate + a quinol [RHEA:30187]

Sub-pathway: UMP from orotate
Step 1 of 2: orotate phosphoribosyltransferase (EC 2.4.2.10). Genes: pyrE (Thini_0332, A0A656H949)
  orotidine 5'-phosphate + diphosphate = orotate + 5-phospho-alpha-D-ribose 1-diphosphate [RHEA:10380]
Step 2 of 2: orotidine-5'-phosphate decarboxylase (EC 4.1.1.23). Genes: pyrF (Thini_0287, A0A656HD36)
  orotidine 5'-phosphate + H(+) = UMP + CO2 [RHEA:11596]

Not placed at a step:
Other members. Genes: Thini_2577 (A0A656HFA2)
